Organism: Gossypium hirsutum
Source: MapMan bin assignment (PLAZA 5.0)

Genes assigned to this bin (2):
- Gohir.A05G286200
- Gohir.D05G287200

MapMan bin: Cytoskeleton organisation > actin and tubulin folding > Prefoldin co-chaperone complex > component PFD1
Identifier: 20.3.2.1
Parent bin: Cytoskeleton organisation > actin and tubulin folding > Prefoldin co-chaperone complex
